Carbohydrate-active enzymes of one genome, by CAZy family (locus or protein name [GenBank protein]).
Glycoside Hydrolases (GH) in 39 proteins; GlycosylTransferases (GT) in 29 proteins; Polysaccharide Lyases (PL) in 1 proteins; Carbohydrate Esterases (CE) in 1 proteins; Carbohydrate-Binding Modules (CBM) in 6 proteins

GH1
  BKP56_05520 [API88778.1]
  BKP56_00215 [API87861.1]
  BKP56_10905 [API89737.1]
  BKP56_11690 [API89884.1]
  BKP56_00410 (fragment) [API90192.1]
  BKP56_11355 (fragment) [API89819.1]
  BKP56_04365 [API88579.1]
  BKP56_09800 [API89529.1]
  BKP56_11245 [API89799.1]
  BKP56_05525 [API88779.1]
GH3
  BKP56_11810 [API89904.1]
GH4
  BKP56_04220 [API88553.1]
  BKP56_11150 [API90340.1]
  BKP56_04255 [API88559.1]
  BKP56_05210 [API88722.1]
  BKP56_10525 [API90333.1]
GH13
  BKP56_04180 [API88546.1]
  BKP56_02910 [API88316.1]
  BKP56_02780 [API88292.1]
  BKP56_09045 [API89391.1]
  BKP56_01040 [API88003.1]
  BKP56_11790 [API89900.1]
  BKP56_11420 [API89832.1]
GH31
  BKP56_00800 [API87962.1]
GH32
  BKP56_05110 [API88703.1]
GH35
  BKP56_10775 [API89712.1]
GH36
  BKP56_05170 [API88715.1]
GH43+CBM91
  BKP56_05135 [API88708.1]
GH73
  BKP56_06275 [API90277.1]
GH73+CBM50+CBM50+CBM50+CBM50+CBM50+CBM50+CBM50+CBM50+CBM50
  BKP56_12025 [API89943.1]
GH88
  BKP56_05165 [API88714.1]
  BKP56_10780 [API89713.1]
GH94
  BKP56_11805 [API89903.1]
GH105
  BKP56_10875 [API89731.1]
GH154
  BKP56_10785 [API89714.1]
  BKP56_05160 [API88713.1]
GH170
  BKP56_03465 [API88414.1]
GT2
  BKP56_12400 [API90009.1]
  BKP56_11470 [API89841.1]
  BKP56_11765 [API89895.1]
  BKP56_11600 [API89866.1]
  BKP56_10730 [API89703.1]
  BKP56_11635 [API89873.1]
  BKP56_11625 [API89871.1]
  BKP56_11570 [API89860.1]
  BKP56_11575 [API89861.1]
  BKP56_12470 [API90022.1]
GT4
  BKP56_02455 [API88231.1]
  BKP56_11460 [API89839.1]
  BKP56_05665 [API88805.1]
  BKP56_02460 [API90222.1]
  BKP56_11485 [API89844.1]
  BKP56_06820 (fragment) [API88983.1]
GT5
  BKP56_06095 [API90273.1]
GT8
  BKP56_05540 [API88782.1]
GT14
  BKP56_11565 [API89859.1]
GT26
  BKP56_05660 [API88804.1]
GT28
  BKP56_07745 [API89150.1]
GT32
  BKP56_05015 [API88686.1]
GT35
  BKP56_06100 [API88880.1]
GT51
  BKP56_12200 [API89972.1]
  BKP56_07375 [API89083.1]
  BKP56_09395 [API89454.1]
GT119
  BKP56_01905 [API88155.1]
  BKP56_01910 [API88156.1]
GTnc
  BKP56_11585 [API89863.1]
PL33
  BKP56_10790 [API89715.1]
CE9
  BKP56_05680 [API88808.1]
CBM48+GH13
  BKP56_06080 [API88877.1]
CBM50
  BKP56_08560 [API89301.1]
  BKP56_05040 [API88691.1]
CBM50+GH73
  BKP56_11545 [API89855.1]

The entry described above is Marinilactibacillus sp. 15R.